Regulon: Prupe.1G338500 targets (part 3 of 3)
Species: Prunus persica
Database: PlantRegMap
Method: promoter scan with the factor's binding motif, no further support

Genes with the motif in their promoter, continued:
Prupe.8G099200 Prupe.6G215100 Prupe.5G021400 Prupe.3G029000 Prupe.6G056900 Prupe.1G178800 Prupe.8G158700 Prupe.1G391600 Prupe.6G054400 Prupe.2G262000 Prupe.2G131400 Prupe.5G050000 Prupe.7G016700 Prupe.7G128600 Prupe.1G219900 Prupe.4G097700 Prupe.6G064500 Prupe.1G367800 Prupe.4G107900 Prupe.5G057500 Prupe.2G053100 Prupe.3G208900 Prupe.2G034000 Prupe.5G086500 Prupe.6G252900
Prupe.8G049000 Prupe.1G499400 Prupe.1G224800 Prupe.8G205200 Prupe.2G071900 Prupe.6G031100 Prupe.3G013700 Prupe.6G311400 Prupe.5G212300 Prupe.5G197300 Prupe.3G088200 Prupe.5G083000 Prupe.7G247200 Prupe.6G043700 Prupe.6G153600 Prupe.1G175400 Prupe.7G207900 Prupe.7G216600 Prupe.1G380400 Prupe.3G085800 Prupe.8G031700 Prupe.1G069800 Prupe.6G245800 Prupe.1G287700 Prupe.4G201000
Prupe.3G309800 Prupe.8G050900 Prupe.4G177500 Prupe.6G090000 Prupe.6G154900 Prupe.8G025200 Prupe.6G131700 Prupe.2G275700 Prupe.1G157100 Prupe.1G431800 Prupe.3G311400 Prupe.4G058900 Prupe.3G257500 Prupe.6G176100 Prupe.1G033400 Prupe.4G126500 Prupe.2G031500 Prupe.4G000300 Prupe.7G195900 Prupe.8G128100 Prupe.7G176100 Prupe.2G021300 Prupe.2G028900 Prupe.8G071800 Prupe.1G568000
Prupe.6G202000 Prupe.3G123900 Prupe.8G234700 Prupe.7G234500 Prupe.7G103900 Prupe.2G158400 Prupe.4G123100 Prupe.2G304600 Prupe.1G191200 Prupe.1G214900 Prupe.7G211100 Prupe.3G085400 Prupe.1G525000 Prupe.1G449700 Prupe.1G239000 Prupe.1G074500 Prupe.1G475600 Prupe.1G433500 Prupe.1G410100 Prupe.4G193400 Prupe.1G269900 Prupe.1G366500 Prupe.4G119700 Prupe.4G110600 Prupe.2G080300
Prupe.1G025000 Prupe.2G204000 Prupe.6G143600 Prupe.2G247700 Prupe.8G066900 Prupe.1G454700 Prupe.3G182400 Prupe.3G088000 Prupe.2G263700 Prupe.8G024000 Prupe.6G099300 Prupe.4G017800 Prupe.6G064100 Prupe.1G268400 Prupe.6G188300 Prupe.8G260500 Prupe.4G131300 Prupe.1G540200 Prupe.3G164300 Prupe.4G220500 Prupe.8G000400 Prupe.2G103500 Prupe.1G294100 Prupe.5G228400 Prupe.1G400200
Prupe.1G011600 Prupe.1G519000 Prupe.1G493300 Prupe.8G074100 Prupe.4G014100 Prupe.8G057000 Prupe.1G541600 Prupe.6G361200 Prupe.6G349800 Prupe.1G211400 Prupe.8G263700 Prupe.1G542600 Prupe.7G030100 Prupe.1G082400 Prupe.7G215400 Prupe.4G251300 Prupe.1G152000 Prupe.8G270400 Prupe.5G081600 Prupe.8G070400 Prupe.1G399300 Prupe.6G236700 Prupe.2G003100 Prupe.1G093200 Prupe.1G508500
Prupe.2G251600 Prupe.1G411800 Prupe.5G210600 Prupe.4G104400 Prupe.7G173300 Prupe.2G071700 Prupe.1G289900 Prupe.2G221300 Prupe.1G537600 Prupe.1G574900 Prupe.3G020600 Prupe.8G231400 Prupe.6G037000 Prupe.2G068200 Prupe.2G057100 Prupe.6G107300 Prupe.3G306500 Prupe.1G318600 Prupe.4G133500 Prupe.1G440300 Prupe.2G180000 Prupe.4G169400 Prupe.4G141500 Prupe.7G186100 Prupe.1G463300
Prupe.2G215800 Prupe.4G270500 Prupe.4G099400 Prupe.1G397900 Prupe.6G344300 Prupe.3G112000 Prupe.8G180000 Prupe.7G045000 Prupe.2G301100 Prupe.5G044200 Prupe.3G061600 Prupe.5G213400 Prupe.2G244200 Prupe.7G242900 Prupe.2G303100 Prupe.1G339500 Prupe.7G238300 Prupe.3G084400 Prupe.6G259900 Prupe.3G189300 Prupe.1G310600 Prupe.2G134700 Prupe.3G138400 Prupe.1G076500 Prupe.3G064100
Prupe.4G274200 Prupe.6G167600 Prupe.3G061700 Prupe.2G228800 Prupe.6G201800 Prupe.4G045700 Prupe.7G030400 Prupe.6G033100 Prupe.6G365500 Prupe.1G272700 Prupe.1G242400 Prupe.1G411500 Prupe.6G256800 Prupe.4G066600 Prupe.2G310700 Prupe.6G198500 Prupe.4G010800 Prupe.6G078300 Prupe.1G416500 Prupe.7G057100 Prupe.7G270700 Prupe.1G299800 Prupe.4G233700 Prupe.2G144400 Prupe.2G024400
Prupe.8G131500 Prupe.8G167900 Prupe.2G020300 Prupe.4G237700 Prupe.1G507600 Prupe.1G265100 Prupe.3G097200 Prupe.4G219500 Prupe.1G369500 Prupe.6G126400 Prupe.5G212900 Prupe.1G078800 Prupe.8G225000 Prupe.8G089700 Prupe.6G306500 Prupe.5G226600 Prupe.6G077900 Prupe.6G081200 Prupe.2G205500 Prupe.1G449900 Prupe.7G190500 Prupe.1G090400 Prupe.1G031700 Prupe.6G084300 Prupe.1G271200
Prupe.8G219000 Prupe.1G125800 Prupe.2G299100 Prupe.1G044800 Prupe.4G092600 Prupe.3G045200 Prupe.1G316700 Prupe.1G404000 Prupe.2G173200 Prupe.1G218600 Prupe.5G001800 Prupe.3G040200 Prupe.2G235200 Prupe.3G121600 Prupe.3G093700 Prupe.7G039900 Prupe.7G076500 Prupe.3G242900 Prupe.5G239200 Prupe.4G234300 Prupe.8G088500 Prupe.5G069400 Prupe.1G490300 Prupe.3G217100 Prupe.8G230300
Prupe.7G008900 Prupe.7G004500 Prupe.2G176100 Prupe.3G037800 Prupe.1G524200 Prupe.1G400800 Prupe.1G422200 Prupe.7G245100 Prupe.5G079100 Prupe.7G230800 Prupe.2G100700 Prupe.1G212500 Prupe.7G121400 Prupe.7G177300 Prupe.7G269500 Prupe.1G111600 Prupe.4G126000 Prupe.1G108900 Prupe.3G005900 Prupe.4G004500 Prupe.7G110200 Prupe.7G008400 Prupe.3G240100 Prupe.7G067100 Prupe.3G037700
Prupe.6G071800 Prupe.3G173500 Prupe.1G543000 Prupe.2G130600 Prupe.4G180200 Prupe.3G063000 Prupe.3G168600 Prupe.3G015700 Prupe.5G140900 Prupe.5G014700 Prupe.1G557200 Prupe.2G158300 Prupe.3G305300 Prupe.1G563300 Prupe.5G036700 Prupe.1G227200 Prupe.2G082100 Prupe.6G182000 Prupe.7G149000 Prupe.3G193200 Prupe.1G320100 Prupe.1G347800 Prupe.1G070100 Prupe.5G088400 Prupe.2G200700
Prupe.2G254000 Prupe.4G103900 Prupe.1G353700 Prupe.3G010900 Prupe.4G083500 Prupe.8G130200 Prupe.4G099700 Prupe.8G113600 Prupe.6G348400 Prupe.1G496800 Prupe.5G135100 Prupe.2G113200 Prupe.1G081700 Prupe.6G074000 Prupe.6G015100 Prupe.4G075000 Prupe.3G274200 Prupe.7G044700 Prupe.5G196300 Prupe.8G207500 Prupe.7G234400 Prupe.4G077900 Prupe.2G031800 Prupe.4G068700 Prupe.8G272000
Prupe.4G243500 Prupe.4G152200 Prupe.1G436900 Prupe.4G048900 Prupe.1G511200 Prupe.1G334200 Prupe.3G192900 Prupe.8G077900 Prupe.6G242000 Prupe.3G063200 Prupe.5G051300 Prupe.4G183000 Prupe.6G234300 Prupe.8G268600 Prupe.5G221200 Prupe.7G084600 Prupe.8G136600 Prupe.5G026000 Prupe.3G018300 Prupe.1G408500 Prupe.1G574300 Prupe.1G247800 Prupe.8G197600 Prupe.6G160200 Prupe.7G226900
Prupe.2G067200 Prupe.6G122500 Prupe.6G144700 Prupe.8G013300 Prupe.3G250400 Prupe.7G214200 Prupe.6G243800 Prupe.6G006800 Prupe.7G182000 Prupe.2G057600 Prupe.6G161500 Prupe.8G176300 Prupe.8G135500 Prupe.1G222000 Prupe.2G035500 Prupe.1G410900 Prupe.5G246100 Prupe.6G101500 Prupe.6G233700 Prupe.5G064900 Prupe.1G165700 Prupe.2G026900 Prupe.3G025100 Prupe.3G064600 Prupe.2G138100
Prupe.7G122600 Prupe.3G069600 Prupe.4G149900 Prupe.1G162700 Prupe.6G343700 Prupe.1G256000 Prupe.2G294100 Prupe.2G175200 Prupe.2G075300 Prupe.6G238400 Prupe.3G030000 Prupe.8G152000 Prupe.3G277300 Prupe.5G074300 Prupe.6G127000 Prupe.1G353500 Prupe.8G139200 Prupe.4G200900 Prupe.1G324800 Prupe.7G217600 Prupe.1G192200 Prupe.4G026500 Prupe.1G199800 Prupe.1G537200 Prupe.2G127400
Prupe.2G132800 Prupe.1G202300 Prupe.7G160300 Prupe.2G242100 Prupe.2G012500 Prupe.8G233100 Prupe.4G289100 Prupe.6G194900 Prupe.7G267400 Prupe.2G213900 Prupe.4G046100 Prupe.4G067800 Prupe.1G348800 Prupe.1G479200 Prupe.8G242300 Prupe.5G035400 Prupe.8G063500 Prupe.8G197500 Prupe.4G111400 Prupe.2G181100 Prupe.I004700 Prupe.1G101600 Prupe.2G258000 Prupe.7G023100 Prupe.3G115100
Prupe.2G025500 Prupe.6G189600 Prupe.8G211000 Prupe.8G049700 Prupe.1G489300 Prupe.1G537500 Prupe.8G074300 Prupe.1G007300 Prupe.4G201500 Prupe.6G322400 Prupe.1G216500 Prupe.3G026000 Prupe.2G007300 Prupe.1G289300 Prupe.5G238000 Prupe.8G054800 Prupe.8G121700 Prupe.1G085100 Prupe.8G122300 Prupe.1G158400 Prupe.3G145100 Prupe.7G016200 Prupe.8G042200 Prupe.7G005200 Prupe.2G325200
Prupe.6G039700 Prupe.3G096000 Prupe.8G001200 Prupe.6G187300 Prupe.2G068700 Prupe.1G338300 Prupe.1G001000 Prupe.3G304100 Prupe.7G044600 Prupe.7G025300 Prupe.3G153700 Prupe.7G235500 Prupe.5G041100 Prupe.2G059200 Prupe.8G149800 Prupe.3G067500 Prupe.2G269000 Prupe.4G193900 Prupe.3G115200 Prupe.3G039100 Prupe.2G074500 Prupe.4G261800 Prupe.2G255300 Prupe.8G061700 Prupe.5G235600
Prupe.8G066100 Prupe.1G189500 Prupe.4G127200 Prupe.2G192600 Prupe.7G236500 Prupe.8G262700 Prupe.1G539900 Prupe.7G043600 Prupe.6G280000 Prupe.5G226200 Prupe.7G047700 Prupe.7G268900 Prupe.5G221900 Prupe.1G011200 Prupe.6G110500 Prupe.1G296900 Prupe.1G279500 Prupe.5G032600 Prupe.4G221900 Prupe.5G109300 Prupe.3G177500 Prupe.6G302500 Prupe.6G322700 Prupe.1G013200 Prupe.1G020400
Prupe.3G146300 Prupe.2G056300 Prupe.1G572300 Prupe.3G314600 Prupe.6G060100 Prupe.3G100600 Prupe.1G533500 Prupe.2G171400 Prupe.6G131500 Prupe.1G306000 Prupe.1G400700 Prupe.1G276700 Prupe.5G011100 Prupe.3G315800 Prupe.1G326500 Prupe.4G078600 Prupe.2G163200 Prupe.1G264200 Prupe.5G069500 Prupe.2G044600 Prupe.2G044700 Prupe.1G133500 Prupe.6G224300 Prupe.5G095700 Prupe.1G392200
Prupe.3G234900 Prupe.3G210800 Prupe.6G204000 Prupe.1G432900 Prupe.5G237900 Prupe.3G156400 Prupe.1G103600 Prupe.6G206100 Prupe.6G184100 Prupe.1G461600 Prupe.1G439500 Prupe.6G001600 Prupe.6G010100 Prupe.7G160000 Prupe.4G011200 Prupe.1G292700 Prupe.2G303900 Prupe.3G172900 Prupe.4G053700 Prupe.5G065200 Prupe.7G019100 Prupe.6G212600 Prupe.7G264700 Prupe.1G513500 Prupe.6G183500
Prupe.1G578900 Prupe.8G092200 Prupe.3G075100 Prupe.2G185300 Prupe.4G128700 Prupe.3G086900 Prupe.8G089200 Prupe.4G281300 Prupe.8G264200 Prupe.1G232000 Prupe.1G315600 Prupe.1G184800 Prupe.2G319700 Prupe.2G272900 Prupe.1G372200 Prupe.1G560200 Prupe.6G226400 Prupe.2G078300 Prupe.5G130900 Prupe.8G038000 Prupe.8G109300 Prupe.7G086300 Prupe.4G245100 Prupe.3G271800 Prupe.5G140100
Prupe.4G236100 Prupe.6G344500 Prupe.1G178000 Prupe.2G052000 Prupe.2G303000 Prupe.7G025200 Prupe.8G228400 Prupe.5G051600 Prupe.2G218400 Prupe.3G169300 Prupe.3G114500 Prupe.2G306800 Prupe.3G144900 Prupe.4G043600 Prupe.8G114900 Prupe.2G031600 Prupe.1G045500 Prupe.1G027400 Prupe.5G187800 Prupe.8G074600 Prupe.4G226000 Prupe.3G191700 Prupe.1G406900 Prupe.7G144400 Prupe.4G112700
Prupe.1G375700 Prupe.7G076600 Prupe.2G258500 Prupe.8G148700 Prupe.5G095400 Prupe.7G009800 Prupe.6G153800 Prupe.2G062800 Prupe.1G313700 Prupe.8G019800 Prupe.8G022100 Prupe.3G247100 Prupe.8G010500 Prupe.5G031800 Prupe.4G105900 Prupe.4G190200 Prupe.8G189900 Prupe.1G185600 Prupe.6G186000 Prupe.8G185900 Prupe.7G062100 Prupe.3G313800 Prupe.3G073000 Prupe.2G289300 Prupe.7G261500
Prupe.1G524600 Prupe.3G102600 Prupe.2G101800 Prupe.6G014700 Prupe.4G214300 Prupe.8G009000 Prupe.4G084900 Prupe.1G408800 Prupe.7G090900 Prupe.6G162700 Prupe.7G255300 Prupe.2G065400 Prupe.2G147600 Prupe.8G247100 Prupe.4G116000 Prupe.7G158800 Prupe.2G087600 Prupe.1G283600 Prupe.4G161300 Prupe.6G027900 Prupe.3G176800 Prupe.1G481300 Prupe.1G189200 Prupe.1G305800 Prupe.1G152800
Prupe.1G399500 Prupe.6G274100 Prupe.7G096800 Prupe.1G252700 Prupe.5G194800 Prupe.4G060500 Prupe.6G157800 Prupe.7G222800 Prupe.1G413900 Prupe.2G237000 Prupe.1G069700 Prupe.2G254900 Prupe.2G049800 Prupe.5G061400 Prupe.4G219600 Prupe.7G150000 Prupe.2G016800 Prupe.1G249400 Prupe.1G054600 Prupe.2G234400 Prupe.8G230400 Prupe.7G224600 Prupe.5G111800 Prupe.2G090200 Prupe.4G104200
Prupe.1G490100 Prupe.5G106100 Prupe.8G226100 Prupe.2G295800 Prupe.8G218700 Prupe.4G030400 Prupe.1G232300 Prupe.3G243500 Prupe.3G091100 Prupe.6G054200 Prupe.2G235400 Prupe.8G039100 Prupe.6G184400 Prupe.4G163800 Prupe.5G048200 Prupe.3G017900 Prupe.3G006000 Prupe.7G020300 Prupe.5G228300 Prupe.7G078700 Prupe.2G308000 Prupe.1G090800 Prupe.1G457600 Prupe.1G277100 Prupe.1G457400
Prupe.5G021900 Prupe.3G300000 Prupe.1G039300 Prupe.7G097300 Prupe.1G019400 Prupe.6G031800 Prupe.8G172000 Prupe.3G127000 Prupe.6G266400 Prupe.7G224000 Prupe.1G200100 Prupe.5G049000 Prupe.6G289400 Prupe.6G218200 Prupe.6G150600 Prupe.4G076100 Prupe.6G073600 Prupe.3G107900 Prupe.1G100300 Prupe.2G002400 Prupe.3G025300 Prupe.1G269200 Prupe.1G390900 Prupe.5G194300 Prupe.7G128000
Prupe.7G270100 Prupe.5G012800 Prupe.1G064400 Prupe.4G027800 Prupe.8G025300 Prupe.1G581700 Prupe.1G021800 Prupe.4G229900 Prupe.4G090400 Prupe.2G127500 Prupe.6G207500 Prupe.1G153900 Prupe.7G013500 Prupe.2G164400 Prupe.1G394100 Prupe.3G255900 Prupe.3G069100 Prupe.3G099200 Prupe.1G134500 Prupe.6G313700 Prupe.4G203900 Prupe.6G257200 Prupe.1G162100 Prupe.1G159600 Prupe.1G295500
Prupe.4G191000 Prupe.3G199000 Prupe.1G279400 Prupe.6G121200 Prupe.2G145800 Prupe.5G027600 Prupe.6G106800 Prupe.3G009400 Prupe.7G052200 Prupe.1G136100 Prupe.6G358000 Prupe.1G446700 Prupe.6G286500 Prupe.3G030600 Prupe.3G111000 Prupe.1G547600 Prupe.7G183700 Prupe.2G306000 Prupe.6G229000 Prupe.6G038200 Prupe.3G110100 Prupe.1G426400 Prupe.1G411400 Prupe.1G376000 Prupe.6G200000
Prupe.5G006200 Prupe.5G143000 Prupe.1G155000 Prupe.8G001400 Prupe.7G009600 Prupe.2G276900 Prupe.7G267600 Prupe.1G190000 Prupe.4G259300 Prupe.8G066000 Prupe.1G587300 Prupe.3G031000 Prupe.3G168400 Prupe.8G034500 Prupe.7G190900 Prupe.6G344000 Prupe.1G419800 Prupe.7G072900 Prupe.3G083000 Prupe.5G013400 Prupe.6G171800 Prupe.6G332800 Prupe.4G190800 Prupe.4G212200 Prupe.1G285600
Prupe.4G019600 Prupe.3G000700 Prupe.5G007100 Prupe.1G223700 Prupe.1G515900 Prupe.1G191500 Prupe.1G208700 Prupe.3G314700 Prupe.2G301000 Prupe.7G192600 Prupe.2G261900 Prupe.1G373100 Prupe.1G034800 Prupe.3G161300 Prupe.8G095900 Prupe.2G142300 Prupe.1G499900 Prupe.7G212800 Prupe.5G088000 Prupe.5G022200 Prupe.4G049500 Prupe.1G448800 Prupe.1G386000 Prupe.2G307600 Prupe.3G222800
Prupe.6G140800 Prupe.1G323100 Prupe.4G155300 Prupe.6G180100 Prupe.1G499000 Prupe.4G141800 Prupe.7G106400 Prupe.4G259700 Prupe.5G170600 Prupe.7G153700 Prupe.8G037400 Prupe.6G195200 Prupe.6G165200 Prupe.7G111400 Prupe.1G135600 Prupe.8G023700 Prupe.6G316700 Prupe.1G058800 Prupe.1G013100 Prupe.4G274000 Prupe.6G161400 Prupe.1G036700 Prupe.1G343700 Prupe.3G038300 Prupe.1G374000
Prupe.6G319400 Prupe.1G103100 Prupe.8G142400 Prupe.5G052300 Prupe.1G359700 Prupe.8G034800 Prupe.5G025900 Prupe.1G012300 Prupe.6G004600 Prupe.1G513200 Prupe.1G468700 Prupe.7G268200 Prupe.1G336000 Prupe.5G224500 Prupe.1G007000 Prupe.5G150000 Prupe.1G168700 Prupe.5G131800 Prupe.8G118800 Prupe.4G023500 Prupe.8G230700 Prupe.1G529300 Prupe.8G040800 Prupe.5G228700 Prupe.5G232500
Prupe.7G137800 Prupe.1G576300 Prupe.2G201200 Prupe.8G041800 Prupe.7G168200 Prupe.3G109000 Prupe.6G225400 Prupe.6G329200 Prupe.6G060600 Prupe.7G245400 Prupe.7G193600 Prupe.3G175600 Prupe.6G300200 Prupe.1G531500 Prupe.8G023100 Prupe.4G025300 Prupe.1G486400 Prupe.7G202100 Prupe.6G301900 Prupe.5G133700 Prupe.1G362900 Prupe.6G219400 Prupe.2G278400 Prupe.1G305900 Prupe.8G201500
Prupe.1G355900 Prupe.5G153800 Prupe.7G267900 Prupe.1G566300 Prupe.2G059500 Prupe.6G036900 Prupe.7G070000 Prupe.2G327900 Prupe.8G092500 Prupe.3G030500 Prupe.4G162700 Prupe.1G526900 Prupe.7G126200 Prupe.2G154800 Prupe.3G159900 Prupe.1G163800 Prupe.6G046100 Prupe.6G335300 Prupe.6G197400 Prupe.6G193800 Prupe.6G129900 Prupe.6G359400 Prupe.2G040200 Prupe.2G289000 Prupe.8G186500
Prupe.6G357600 Prupe.1G307000 Prupe.7G164300 Prupe.4G063100 Prupe.7G072100 Prupe.3G047300 Prupe.4G021800 Prupe.1G409200 Prupe.3G210100 Prupe.5G137500 Prupe.6G332900 Prupe.6G149700 Prupe.7G137600 Prupe.6G039300 Prupe.8G204900 Prupe.3G227200 Prupe.1G150300 Prupe.2G029200 Prupe.6G104700 Prupe.1G188500 Prupe.1G078600 Prupe.6G278400 Prupe.2G125900 Prupe.3G249700 Prupe.3G227300
Prupe.8G216100 Prupe.4G136600 Prupe.7G254600 Prupe.6G072900 Prupe.8G088700 Prupe.5G063700 Prupe.4G032400 Prupe.3G272400 Prupe.3G159600 Prupe.1G525900 Prupe.7G204000 Prupe.7G111500 Prupe.7G227500 Prupe.2G032700 Prupe.2G235800 Prupe.3G156900 Prupe.1G530000 Prupe.5G221100 Prupe.7G179800 Prupe.4G112400 Prupe.1G564000 Prupe.8G180900 Prupe.6G029800 Prupe.1G339800 Prupe.3G267400
Prupe.6G194600 Prupe.1G139900 Prupe.5G092200 Prupe.1G405500 Prupe.1G229900 Prupe.6G063400 Prupe.5G049700 Prupe.1G160400 Prupe.6G056000 Prupe.2G241500 Prupe.2G131300 Prupe.6G255700 Prupe.6G255000 Prupe.2G156300 Prupe.1G139800 Prupe.7G248500 Prupe.6G156600 Prupe.4G106600 Prupe.5G167900 Prupe.7G009200 Prupe.5G207500 Prupe.4G116600 Prupe.4G256300 Prupe.1G588300 Prupe.5G041900
Prupe.7G033800 Prupe.6G134000 Prupe.1G191800 Prupe.1G131000 Prupe.4G091600 Prupe.6G101900 Prupe.2G097200 Prupe.8G222100 Prupe.2G271700 Prupe.1G082000 Prupe.7G102500 Prupe.4G288200 Prupe.1G263500 Prupe.2G108700 Prupe.4G124800 Prupe.2G131500 Prupe.8G036400 Prupe.1G221200 Prupe.2G207600 Prupe.3G303000 Prupe.1G070500 Prupe.3G235900 Prupe.3G142400 Prupe.5G192900 Prupe.6G137900
Prupe.1G539200 Prupe.2G317100 Prupe.3G212000 Prupe.6G253700 Prupe.6G272500 Prupe.7G022300 Prupe.6G129800 Prupe.8G241300 Prupe.2G235100 Prupe.3G023100 Prupe.1G542300 Prupe.7G269100 Prupe.2G129800 Prupe.1G167200 Prupe.1G250600 Prupe.6G199100 Prupe.4G015400 Prupe.6G283400 Prupe.7G020400 Prupe.8G207400 Prupe.4G077200 Prupe.8G127900 Prupe.7G182400 Prupe.1G509300 Prupe.7G016100
Prupe.3G028400 Prupe.2G043600 Prupe.6G344600 Prupe.4G231600 Prupe.6G332700 Prupe.7G037800 Prupe.2G069300 Prupe.5G148800 Prupe.1G534000 Prupe.3G306200 Prupe.1G380500 Prupe.5G072000 Prupe.2G151300 Prupe.6G354900 Prupe.5G229300 Prupe.1G063400 Prupe.2G286800 Prupe.1G586500 Prupe.8G057900 Prupe.7G070800 Prupe.7G208600 Prupe.1G358900 Prupe.7G035000 Prupe.7G159800 Prupe.7G169200
Prupe.7G091600 Prupe.1G423300 Prupe.2G321000 Prupe.8G269500 Prupe.7G151300 Prupe.3G101100 Prupe.3G026400 Prupe.1G337500 Prupe.5G134100 Prupe.3G009600 Prupe.6G102900 Prupe.7G178900 Prupe.1G550400 Prupe.7G215100 Prupe.1G576500 Prupe.4G187000 Prupe.6G350000 Prupe.1G083800 Prupe.6G113000 Prupe.1G383600 Prupe.1G390000 Prupe.4G006300 Prupe.7G061500 Prupe.7G135300 Prupe.5G073300
Prupe.4G158100 Prupe.1G331000 Prupe.1G087200 Prupe.3G304000 Prupe.6G150900 Prupe.1G040500 Prupe.8G074900 Prupe.2G075700 Prupe.1G253900 Prupe.4G053800 Prupe.5G185900 Prupe.3G011900 Prupe.4G009300 Prupe.1G322400 Prupe.3G027600 Prupe.4G034300 Prupe.3G282500 Prupe.3G307900 Prupe.1G412500 Prupe.1G198900 Prupe.4G081800 Prupe.8G269600 Prupe.6G334600 Prupe.7G269400 Prupe.1G270500
Prupe.6G268100 Prupe.2G264700 Prupe.1G420400 Prupe.4G126700 Prupe.5G038300 Prupe.2G076700 Prupe.8G071600 Prupe.7G040200 Prupe.4G091500 Prupe.8G136200 Prupe.7G025700 Prupe.1G333000 Prupe.1G040600 Prupe.1G346500 Prupe.5G016200 Prupe.1G020700 Prupe.1G039000 Prupe.3G209000 Prupe.1G343900 Prupe.8G219300 Prupe.3G234100 Prupe.1G248900 Prupe.2G274700 Prupe.2G127900 Prupe.4G253100
Prupe.6G264600 Prupe.5G195500 Prupe.6G307100 Prupe.8G179300 Prupe.4G279600 Prupe.8G025800 Prupe.5G009400 Prupe.1G289200 Prupe.1G286700 Prupe.6G361900 Prupe.6G137500 Prupe.5G160700 Prupe.7G001800 Prupe.8G056700 Prupe.2G256600 Prupe.2G147000 Prupe.8G181600 Prupe.1G201200 Prupe.2G283600 Prupe.2G035600 Prupe.1G360300 Prupe.6G334400 Prupe.1G522900 Prupe.6G054900 Prupe.7G138000
Prupe.2G005800 Prupe.5G224700 Prupe.3G050500 Prupe.3G167800 Prupe.8G252500 Prupe.1G559000 Prupe.8G062000 Prupe.7G231000 Prupe.3G124100 Prupe.3G136400 Prupe.6G267800 Prupe.4G266400 Prupe.1G100100 Prupe.3G314400 Prupe.7G167200 Prupe.6G157900 Prupe.4G264500 Prupe.7G172500 Prupe.3G245100 Prupe.5G169000 Prupe.6G291200 Prupe.4G269500 Prupe.1G049100 Prupe.4G132900 Prupe.1G382500
Prupe.8G159700 Prupe.4G257000 Prupe.5G118500 Prupe.2G297000 Prupe.4G215500 Prupe.1G283800 Prupe.6G103900 Prupe.1G169400 Prupe.1G351800 Prupe.2G020700 Prupe.2G044100 Prupe.4G209900 Prupe.1G219200 Prupe.7G078400 Prupe.3G278200 Prupe.2G034900 Prupe.7G025800 Prupe.6G056500 Prupe.6G065500 Prupe.1G262300 Prupe.8G048600 Prupe.6G141800 Prupe.6G234200 Prupe.5G040200 Prupe.6G002300
Prupe.8G147400 Prupe.5G203800 Prupe.6G155700 Prupe.2G238600 Prupe.1G239500 Prupe.8G271400 Prupe.7G105300 Prupe.5G123200 Prupe.7G154000 Prupe.1G531700 Prupe.1G471400 Prupe.2G307400 Prupe.6G174700 Prupe.1G286200 Prupe.2G225800 Prupe.3G082900 Prupe.7G086500 Prupe.1G491500 Prupe.8G181300 Prupe.5G184100 Prupe.4G288400 Prupe.4G072300 Prupe.4G087000 Prupe.3G166100 Prupe.6G289500
Prupe.1G472800 Prupe.7G147200 Prupe.7G176600 Prupe.7G267700 Prupe.7G173700 Prupe.7G131100 Prupe.6G165100 Prupe.3G311200 Prupe.7G119400 Prupe.6G139600 Prupe.6G273400 Prupe.2G071400 Prupe.1G325000 Prupe.2G151200 Prupe.6G133800 Prupe.3G299100 Prupe.1G440200 Prupe.3G240300 Prupe.6G286000 Prupe.4G087800 Prupe.8G260100 Prupe.5G192800 Prupe.8G269000 Prupe.3G184700 Prupe.4G041700
Prupe.6G140100 Prupe.6G296100 Prupe.8G169100 Prupe.2G015000 Prupe.5G192600 Prupe.2G139100 Prupe.2G302500 Prupe.6G311700 Prupe.7G030700 Prupe.1G417500 Prupe.3G100000 Prupe.5G224600 Prupe.1G136200 Prupe.6G294400 Prupe.2G081900 Prupe.1G102900 Prupe.5G033500 Prupe.7G261600 Prupe.2G046100 Prupe.1G297200 Prupe.5G099300 Prupe.6G161300 Prupe.2G119300 Prupe.7G098900 Prupe.2G142800
Prupe.4G077300 Prupe.5G020700 Prupe.1G520500 Prupe.7G202400 Prupe.1G101700 Prupe.1G290700 Prupe.2G184400 Prupe.7G022000 Prupe.6G091000 Prupe.1G575900 Prupe.4G181300 Prupe.1G304500 Prupe.4G099100 Prupe.6G266300 Prupe.1G535900 Prupe.4G262100 Prupe.6G173700 Prupe.4G115300 Prupe.1G017900 Prupe.1G353100 Prupe.8G246900 Prupe.8G096000 Prupe.6G063600 Prupe.7G218000 Prupe.5G061100
Prupe.4G272400 Prupe.4G004300 Prupe.8G236700 Prupe.4G249200 Prupe.6G045000 Prupe.8G049100 Prupe.1G440100 Prupe.3G126000 Prupe.1G339600 Prupe.3G313400 Prupe.2G118200 Prupe.4G279200 Prupe.1G157800 Prupe.6G082400 Prupe.2G136000 Prupe.1G365900 Prupe.1G004400 Prupe.1G252100 Prupe.2G322400 Prupe.3G126100 Prupe.5G092100 Prupe.7G255000 Prupe.2G055000 Prupe.8G063700 Prupe.2G318300
Prupe.2G079100 Prupe.6G185300 Prupe.2G136200 Prupe.4G288500 Prupe.2G316800 Prupe.2G256100 Prupe.8G138100 Prupe.4G267900 Prupe.2G172500 Prupe.8G156200 Prupe.7G254300 Prupe.1G093700 Prupe.4G016100 Prupe.6G334000 Prupe.7G022200 Prupe.3G077000 Prupe.8G248700 Prupe.8G046600 Prupe.1G230900 Prupe.2G201000 Prupe.1G339700 Prupe.5G142200 Prupe.1G276500 Prupe.1G316400 Prupe.2G288900
Prupe.1G102800 Prupe.6G234100 Prupe.2G163600 Prupe.2G003300 Prupe.8G057500 Prupe.1G243200 Prupe.7G109900 Prupe.1G564800 Prupe.8G108100 Prupe.1G210100 Prupe.7G019300 Prupe.5G051700 Prupe.1G490200 Prupe.7G261400 Prupe.8G197900 Prupe.5G189100 Prupe.5G186200 Prupe.6G284000 Prupe.1G433000 Prupe.1G280800 Prupe.6G007500 Prupe.4G252100 Prupe.1G058300 Prupe.8G092800 Prupe.2G147100
Prupe.5G243500 Prupe.7G212300 Prupe.8G103400 Prupe.2G140100 Prupe.1G037100 Prupe.1G173300 Prupe.5G111300 Prupe.4G267100 Prupe.5G192500 Prupe.5G103400 Prupe.1G114700 Prupe.1G297600 Prupe.8G205900 Prupe.4G245700 Prupe.3G228100 Prupe.1G280600 Prupe.8G157000 Prupe.4G200700 Prupe.4G204400 Prupe.3G054400 Prupe.1G525500 Prupe.5G006500 Prupe.6G149000 Prupe.8G005900 Prupe.1G032900
Prupe.6G364200 Prupe.2G289700 Prupe.8G234900 Prupe.7G125000 Prupe.4G240300 Prupe.1G291300 Prupe.1G466000 Prupe.7G264400 Prupe.1G174700 Prupe.1G312700 Prupe.8G031100 Prupe.2G190800 Prupe.1G563700 Prupe.2G314100 Prupe.6G211100 Prupe.8G147600 Prupe.7G040500 Prupe.8G056600 Prupe.5G021700 Prupe.6G227300 Prupe.3G188900 Prupe.3G163100 Prupe.1G479900 Prupe.1G114900 Prupe.8G202300
Prupe.6G204600 Prupe.6G211400 Prupe.4G191100 Prupe.1G447200 Prupe.1G463400 Prupe.6G253300 Prupe.6G321200 Prupe.6G266100 Prupe.2G316300 Prupe.2G261500 Prupe.8G209100 Prupe.3G225800 Prupe.8G023800 Prupe.5G228000 Prupe.3G132300 Prupe.2G071300 Prupe.3G026600 Prupe.6G036200 Prupe.2G243200 Prupe.6G127600 Prupe.3G212100 Prupe.6G347500 Prupe.3G293100 Prupe.6G077000 Prupe.1G171300
Prupe.4G027400 Prupe.3G136500 Prupe.5G027800 Prupe.7G108500 Prupe.7G010000 Prupe.4G190400 Prupe.8G042900 Prupe.1G350400 Prupe.4G233900 Prupe.3G153600 Prupe.2G156900 Prupe.1G085900 Prupe.4G075500 Prupe.8G104200 Prupe.1G152400 Prupe.4G041800 Prupe.1G556700 Prupe.8G130100 Prupe.8G113400 Prupe.7G188500 Prupe.1G263800 Prupe.7G201900 Prupe.8G092300 Prupe.3G085500 Prupe.1G071700
Prupe.6G046500 Prupe.5G163900 Prupe.6G165400 Prupe.8G214800 Prupe.2G170000 Prupe.2G125300 Prupe.8G221000 Prupe.7G006600 Prupe.8G186300 Prupe.7G084500 Prupe.7G168900 Prupe.6G123100 Prupe.1G580600 Prupe.7G049000 Prupe.1G354000 Prupe.1G139600 Prupe.2G193600 Prupe.2G175300 Prupe.2G211700 Prupe.7G257100 Prupe.6G165900 Prupe.1G492800 Prupe.2G217000 Prupe.6G216400 Prupe.1G444900
Prupe.1G326400 Prupe.1G487100 Prupe.8G236100 Prupe.1G398700 Prupe.1G403500 Prupe.3G217300 Prupe.4G030000 Prupe.2G187900 Prupe.5G241500 Prupe.1G031400 Prupe.1G082900 Prupe.1G186900 Prupe.4G158700 Prupe.4G050800 Prupe.8G211600 Prupe.1G344700 Prupe.2G014800 Prupe.1G346200 Prupe.1G073700 Prupe.4G009500 Prupe.8G122000 Prupe.3G302700 Prupe.7G033100 Prupe.8G108200 Prupe.2G158100
Prupe.3G225000 Prupe.8G034400 Prupe.5G026100 Prupe.5G240700 Prupe.8G213700 Prupe.4G229100 Prupe.8G242600 Prupe.1G544100 Prupe.8G083700 Prupe.2G245900 Prupe.4G190500 Prupe.8G260200 Prupe.4G106700 Prupe.7G039600 Prupe.3G137400 Prupe.1G258400 Prupe.5G191600 Prupe.2G015600 Prupe.5G053000 Prupe.8G013400 Prupe.5G035000 Prupe.6G081800 Prupe.7G236400 Prupe.3G096800 Prupe.1G504500
Prupe.7G118900 Prupe.1G547100 Prupe.7G123600 Prupe.1G110600 Prupe.6G140900 Prupe.2G024200 Prupe.1G151100 Prupe.6G036800 Prupe.1G126500 Prupe.6G156700 Prupe.3G167500 Prupe.8G054700 Prupe.8G143900 Prupe.7G260700 Prupe.1G215100 Prupe.8G057200 Prupe.5G217100 Prupe.6G340300 Prupe.2G198500 Prupe.3G254900 Prupe.2G267300 Prupe.1G452300 Prupe.5G063900 Prupe.8G162200 Prupe.5G071400
Prupe.4G171900 Prupe.1G464200 Prupe.3G237000 Prupe.5G188100 Prupe.1G291600 Prupe.6G011000 Prupe.3G287800 Prupe.4G085300 Prupe.1G383100 Prupe.5G000300 Prupe.1G280300 Prupe.5G118600 Prupe.1G429200 Prupe.4G154900 Prupe.2G107900 Prupe.3G284400 Prupe.5G166300 Prupe.8G202700 Prupe.6G107700 Prupe.6G123200 Prupe.5G119700 Prupe.7G191900 Prupe.3G155800 Prupe.6G224500 Prupe.1G486600
Prupe.1G506300 Prupe.4G095600 Prupe.2G128200 Prupe.6G038100 Prupe.5G168400 Prupe.7G068700 Prupe.5G242700 Prupe.1G070300 Prupe.4G272100 Prupe.4G190000 Prupe.2G075900 Prupe.1G462400 Prupe.6G262300 Prupe.1G349500 Prupe.7G227900 Prupe.8G116300 Prupe.8G177500 Prupe.3G082200 Prupe.4G011900 Prupe.2G212600 Prupe.1G515300 Prupe.4G122500 Prupe.1G004100 Prupe.7G236900 Prupe.8G051500
Prupe.2G074600 Prupe.4G169800 Prupe.3G097100 Prupe.8G104100 Prupe.7G064600 Prupe.1G220500 Prupe.2G137800 Prupe.5G159800 Prupe.6G004400 Prupe.4G069300 Prupe.1G444300 Prupe.3G012300 Prupe.1G546300 Prupe.7G259500 Prupe.1G372800 Prupe.5G229200 Prupe.2G189900 Prupe.6G267300 Prupe.8G230000 Prupe.4G014000 Prupe.3G238900 Prupe.8G088100 Prupe.3G032200 Prupe.6G349000 Prupe.8G251500
Prupe.7G100600 Prupe.2G306400 Prupe.1G051800 Prupe.1G423500 Prupe.6G169200 Prupe.5G022800 Prupe.3G000900 Prupe.3G058500 Prupe.1G562300 Prupe.1G099000 Prupe.7G153000 Prupe.4G104900 Prupe.2G209000 Prupe.2G066500 Prupe.4G253900 Prupe.4G019700 Prupe.1G050900 Prupe.2G198600 Prupe.1G256900 Prupe.5G107600 Prupe.8G152200 Prupe.1G411700 Prupe.1G111700 Prupe.1G296100 Prupe.6G139200
Prupe.5G194700 Prupe.5G002800 Prupe.7G051100 Prupe.2G059400 Prupe.3G001000 Prupe.2G148600 Prupe.2G291600 Prupe.5G035600 Prupe.6G170300 Prupe.4G194800 Prupe.8G009300 Prupe.7G098000 Prupe.1G558400 Prupe.1G038700 Prupe.3G307800 Prupe.2G125000 Prupe.6G144900 Prupe.1G492100 Prupe.3G249400 Prupe.2G030400 Prupe.4G248600 Prupe.3G103200 Prupe.1G577700 Prupe.4G023900 Prupe.8G157800
Prupe.8G250600 Prupe.2G227100 Prupe.5G231800 Prupe.1G016000 Prupe.7G243500 Prupe.1G373300 Prupe.1G563900 Prupe.1G187400 Prupe.1G247700 Prupe.8G008500 Prupe.1G222500 Prupe.1G559700 Prupe.6G074800 Prupe.1G100500 Prupe.6G005000 Prupe.7G174600 Prupe.5G148700 Prupe.6G325100 Prupe.4G036600 Prupe.1G569200 Prupe.8G005100 Prupe.1G230300 Prupe.6G228200 Prupe.1G062000 Prupe.7G256500
Prupe.2G320900 Prupe.1G236800 Prupe.4G201400 Prupe.1G192100 Prupe.6G185900 Prupe.7G263200 Prupe.6G213800 Prupe.3G145300 Prupe.1G207100 Prupe.8G083800 Prupe.8G269800 Prupe.6G169000 Prupe.1G334000 Prupe.2G101200 Prupe.2G126100 Prupe.4G251800 Prupe.3G082500 Prupe.3G086700 Prupe.5G178600 Prupe.3G104500 Prupe.6G281900 Prupe.8G028400 Prupe.6G325500 Prupe.8G249900 Prupe.7G255800
Prupe.7G210500 Prupe.5G195800 Prupe.1G008900 Prupe.6G063000 Prupe.6G337900 Prupe.2G325100 Prupe.4G108000 Prupe.1G182900 Prupe.4G197600 Prupe.8G137900 Prupe.5G103500 Prupe.6G230500 Prupe.7G240900 Prupe.1G477300 Prupe.3G303400 Prupe.8G042300 Prupe.5G065100 Prupe.1G035000 Prupe.7G198800 Prupe.1G316900 Prupe.7G064300 Prupe.5G001300 Prupe.3G086300 Prupe.6G298000 Prupe.6G174100
Prupe.3G193500 Prupe.4G052000 Prupe.1G192600 Prupe.2G187200 Prupe.5G023500 Prupe.7G133500 Prupe.7G175600 Prupe.2G266600 Prupe.6G229200 Prupe.1G533400 Prupe.4G032300 Prupe.1G164200 Prupe.3G151800 Prupe.7G222000 Prupe.3G184400 Prupe.3G239500 Prupe.2G273700 Prupe.2G140200 Prupe.5G053600 Prupe.1G382100 Prupe.1G412400 Prupe.3G249300 Prupe.1G338400 Prupe.3G093500 Prupe.5G075000
Prupe.3G061400 Prupe.7G119100 Prupe.1G286800 Prupe.5G203700 Prupe.8G061200 Prupe.2G095400 Prupe.1G333200 Prupe.3G312500 Prupe.7G090800 Prupe.1G578600 Prupe.7G072800 Prupe.6G166100 Prupe.5G090900 Prupe.1G111800 Prupe.5G025700 Prupe.5G029300 Prupe.4G084500 Prupe.6G275300 Prupe.6G256300 Prupe.7G157100 Prupe.1G134700 Prupe.1G154700 Prupe.3G182900 Prupe.1G344800 Prupe.1G202400
Prupe.8G116200 Prupe.8G010400 Prupe.7G023700 Prupe.2G001500 Prupe.3G123300 Prupe.1G236300 Prupe.3G113000 Prupe.4G110900 Prupe.1G099300 Prupe.1G242300 Prupe.1G307100 Prupe.6G181000 Prupe.8G159500 Prupe.6G026800 Prupe.2G081700 Prupe.7G034500 Prupe.2G196800 Prupe.5G057900 Prupe.7G185500 Prupe.6G125900 Prupe.1G393000 Prupe.1G567500 Prupe.1G410300 Prupe.1G148900 Prupe.6G108800
Prupe.1G456300 Prupe.8G073100 Prupe.6G158100 Prupe.1G261200 Prupe.1G172800 Prupe.5G019100 Prupe.4G260300 Prupe.3G199600 Prupe.1G489200 Prupe.3G206800 Prupe.6G331200 Prupe.1G546900 Prupe.8G104800 Prupe.5G110100 Prupe.1G229700 Prupe.7G103100 Prupe.3G216400 Prupe.3G004500 Prupe.7G047300 Prupe.6G333700 Prupe.5G205200 Prupe.5G223300 Prupe.6G261900 Prupe.7G026800 Prupe.3G225100
Prupe.1G334800 Prupe.4G127000 Prupe.3G021500 Prupe.4G070500 Prupe.1G412300 Prupe.1G472400 Prupe.7G257000 Prupe.1G355200 Prupe.6G302100 Prupe.8G132000 Prupe.2G117900 Prupe.4G035200 Prupe.8G251000 Prupe.2G096100 Prupe.5G099200 Prupe.2G149000 Prupe.7G171900 Prupe.2G206400 Prupe.8G157600 Prupe.8G186400 Prupe.1G399200 Prupe.1G208600 Prupe.4G200800 Prupe.7G122800 Prupe.1G150600
Prupe.6G299700 Prupe.7G032500 Prupe.8G223200 Prupe.6G221800 Prupe.7G263000 Prupe.5G115500 Prupe.5G235100 Prupe.8G169900 Prupe.4G283500 Prupe.8G098100 Prupe.6G171600 Prupe.5G178700 Prupe.2G220100 Prupe.6G266700 Prupe.5G119600 Prupe.1G202700 Prupe.1G119600 Prupe.6G316400 Prupe.1G573200 Prupe.2G151700 Prupe.1G517300 Prupe.4G246400 Prupe.6G117200 Prupe.1G255000 Prupe.3G055300
Prupe.7G201000 Prupe.3G222000 Prupe.1G493200 Prupe.2G323200 Prupe.1G408600 Prupe.1G385900 Prupe.1G312500 Prupe.2G319300 Prupe.2G050000 Prupe.3G277500 Prupe.1G579200 Prupe.2G049300 Prupe.1G052200 Prupe.3G122300 Prupe.1G081400 Prupe.7G076900 Prupe.2G218100 Prupe.7G214800 Prupe.4G157800 Prupe.7G227300 Prupe.7G070400 Prupe.6G054700 Prupe.1G502300 Prupe.8G021800 Prupe.1G347000
Prupe.6G043500 Prupe.8G043000 Prupe.1G505400 Prupe.2G282900 Prupe.2G024100 Prupe.7G206400 Prupe.5G024000 Prupe.1G043300 Prupe.8G115700 Prupe.3G010500 Prupe.1G118100 Prupe.1G191900 Prupe.8G003900 Prupe.2G189600 Prupe.8G159200 Prupe.5G090100 Prupe.3G245300 Prupe.4G271000 Prupe.7G084800 Prupe.6G361700 Prupe.6G197500 Prupe.7G033600 Prupe.3G100300 Prupe.3G213900 Prupe.6G365100
